CTP biosynthesis via de novo pathway in Debaryomyces fabryi

Class: Pyrimidine metabolism. Proteins placed by automatic annotation (unreviewed entries).

Sub-pathway: CTP from UDP
Step 2 of 2: CTP synthase (glutamine hydrolyzing) (EC 6.3.4.2). Genes: AC631_01810 (A0A0V1Q1U7)
  UTP + L-glutamine + ATP + H2O = CTP + L-glutamate + ADP + phosphate + 2 H(+) [RHEA:26426]
